Organism: Zoysia japonica ssp. nagirizaki
Source: MapMan bin assignment (PLAZA 5.0)

Component EXO70 (23):
Zjn_sc00015.1.g02770.1.sm.mk, Zjn_sc00008.1.g01520.1.am.mk, Zjn_sc00097.1.g01010.1.am.mk, Zjn_sc00045.1.g04010.1.am.mk, Zjn_sc00205.1.g00290.1.sm.mk, Zjn_sc00017.1.g05090.1.am.mkhc, Zjn_sc00068.1.g02080.1.sm.mk, Zjn_sc00034.1.g03920.1.sm.mk, Zjn_sc00009.1.g10980.1.sm.mkhc, Zjn_sc00028.1.g01640.1.sm.mk, Zjn_sc00131.1.g00650.1.am.mk, Zjn_sc00039.1.g02060.1.am.mk, Zjn_sc00015.1.g06480.1.sm.mk, Zjn_sc00012.1.g07000.1.am.mk, Zjn_sc00018.1.g04610.1.sm.mk, Zjn_sc00009.1.g02470.1.es.mkhc, Zjn_sc00106.1.g01880.1.am.mk, Zjn_sc00006.1.g05400.1.sm.mk, Zjn_sc00023.1.g06950.1.sm.mkhc, Zjn_sc00040.1.g04020.1.am.mkhc, Zjn_sc00078.1.g00820.1.am.mk, Zjn_sc00090.1.g01020.1.sm.mk, Zjn_sc00025.1.g04850.1.am.mk

Component SEC3 (2):
Zjn_sc00065.1.g02150.1.sm.mkhc, Zjn_sc00082.1.g00810.1.am.mk

Component SEC5 (1):
Zjn_sc00006.1.g03450.1.sm.mkhc

Component SEC6 (2):
Zjn_sc00022.1.g01160.1.am.mkhc, Zjn_sc00007.1.g04650.1.am.mkhc

Component SEC10 (2):
Zjn_sc00010.1.g03240.1.sm.mkhc, Zjn_sc00048.1.g00020.1.sm.mkhc

Component SEC15 (1):
Zjn_sc00005.1.g00900.1.sm.mk

Component EXO84 (4):
Zjn_sc00008.1.g10710.1.am.mkhc, Zjn_sc00013.1.g07550.1.sm.mkhc, Zjn_sc00030.1.g01510.1.sm.mkhc, Zjn_sc00051.1.g00320.1.sm.mkhc

MapMan bin: Vesicle trafficking > exocytic trafficking > Exocyst complex
Identifier: 22.5.1
Parent bin: Vesicle trafficking > exocytic trafficking
Child terms with annotated genes: Vesicle trafficking > exocytic trafficking > Exocyst complex > component EXO70 (23); Vesicle trafficking > exocytic trafficking > Exocyst complex > component SEC3 (2); Vesicle trafficking > exocytic trafficking > Exocyst complex > component SEC5 (1); Vesicle trafficking > exocytic trafficking > Exocyst complex > component SEC6 (2); Vesicle trafficking > exocytic trafficking > Exocyst complex > component SEC10 (2); Vesicle trafficking > exocytic trafficking > Exocyst complex > component SEC15 (1); Vesicle trafficking > exocytic trafficking > Exocyst complex > component EXO84 (4)
